Valine, leucine and isoleucine degradation - Mycobacterium ostraviense
KEGG pathway mot00280
Organism: Mycobacterium ostraviense (Prokaryotes > Bacteria > Actinomycetota > Mycobacterium)
Genes are placed on KEGG's reference pathway by orthology. The organism may not use every step.
Class: Metabolism > Amino acid metabolism

Propanoyl-CoA metabolism, propanoyl-CoA => succinyl-CoA (module M00741, complete in this genome)
1) Propanoyl-CoA => (S)-Methylmalonyl-CoA. ATP + Propanoyl-CoA + HCO3- <=> ADP + Orthophosphate + (S)-Methylmalonyl-CoA (R01859, EC 6.4.1.3). Catalysed by acetyl-CoA/propionyl-CoA/long-chain acyl-CoA carboxylase, biotin carboxylase, biotin carboxyl carrier protein: LTS72_19145; acetyl-CoA/propionyl-CoA carboxylase carboxyl transferase subunit: LTS72_07810; propionyl-CoA/long-chain acyl-CoA carboxylase carboxyl transferase subunit: LTS72_19115; acyl-CoA carboxylase epsilon subunit: LTS72_19120.
2) (S)-Methylmalonyl-CoA <=> (R)-Methylmalonyl-CoA. (R)-Methylmalonyl-CoA <=> (S)-Methylmalonyl-CoA (R02765, EC 5.1.99.1). Catalysed by methylmalonyl-CoA/ethylmalonyl-CoA epimerase: mce (LTS72_04955).
3) (R)-Methylmalonyl-CoA <=> Succinyl-CoA (R00833, EC 5.4.99.2). Catalysed by methylmalonyl-CoA mutase: scpA (LTS72_12810), mutA (LTS72_12815); methylmalonyl-CoA mutase, N-terminal domain: LTS72_01230; methylmalonyl-CoA mutase, C-terminal domain: LTS72_01235.

Leucine degradation, leucine => acetoacetate + acetyl-CoA (module M00036, partly present)
1) L-Leucine <=> 4-Methyl-2-oxopentanoate. L-Leucine + 2-Oxoglutarate <=> 4-Methyl-2-oxopentanoate + L-Glutamate (R01090, EC 2.6.1.42). Catalysed by branched-chain amino acid aminotransferase: LTS72_08340.
2) 4-Methyl-2-oxopentanoate + Enzyme N6-(lipoyl)lysine => [Dihydrolipoyllysine-residue (2-methylpropanoyl)transferase] S-(3-methylbutanoyl)dihydrolipoyllysine. 4-Methyl-2-oxopentanoate + Thiamin diphosphate <=> 3-Methyl-1-hydroxybutyl-ThPP + CO2 (R07601, EC 1.2.4.4). Catalysed by 2-oxoisovalerate dehydrogenase E1 component subunit alpha: pdhA (LTS72_05625); 2-oxoisovalerate dehydrogenase E1 component subunit beta: bkdB (LTS72_05630). Then: 3-Methyl-1-hydroxybutyl-ThPP + Enzyme N6-(lipoyl)lysine <=> [Dihydrolipoyllysine-residue (2-methylpropanoyl)transferase] S-(3-methylbutanoyl)dihydrolipoyllysine + Thiamin diphosphate (R07602, EC 1.2.4.4). Catalysed by 2-oxoisovalerate dehydrogenase E1 component subunit alpha: pdhA; 2-oxoisovalerate dehydrogenase E1 component subunit beta: bkdB.
3) [Dihydrolipoyllysine-residue (2-methylpropanoyl)transferase] S-(3-methylbutanoyl)dihydrolipoyllysine => 3-Methylbutanoyl-CoA + Enzyme N6-(dihydrolipoyl)lysine. 3-Methylbutanoyl-CoA + Enzyme N6-(dihydrolipoyl)lysine <=> CoA + [Dihydrolipoyllysine-residue (2-methylpropanoyl)transferase] S-(3-methylbutanoyl)dihydrolipoyllysine (R04097, EC 2.3.1.168). Catalysed by 2-oxoisovalerate dehydrogenase E2 component (dihydrolipoyl transacylase): LTS72_05635.
4) Enzyme N6-(dihydrolipoyl)lysine => Enzyme N6-(lipoyl)lysine. Enzyme N6-(dihydrolipoyl)lysine + NAD+ <=> Enzyme N6-(lipoyl)lysine + NADH + H+ (R07618, EC 1.8.1.4). Catalysed by dihydrolipoyl dehydrogenase: lpdA (LTS72_22040).
5) From the product of step 3: 3-Methylbutanoyl-CoA => 3-Methylcrotonyl-CoA. 3-Methylbutanoyl-CoA + FAD <=> 3-Methylcrotonyl-CoA + FADH2 (R04095, EC 1.3.8.7). Catalysed by acyl-CoA dehydrogenase: LTS72_01575, LTS72_02530, LTS72_06900, LTS72_11070, LTS72_17930, LTS72_17995, LTS72_22080, LTS72_23530, LTS72_24025, LTS72_24220, LTS72_24740, LTS72_24970, LTS72_26260.
6) 3-Methylcrotonyl-CoA => 3-Methylglutaconyl-CoA. ATP + 3-Methylcrotonyl-CoA + HCO3- <=> ADP + Orthophosphate + 3-Methylglutaconyl-CoA (R04138, EC 6.4.1.4). Catalysed by 3-methylcrotonyl-CoA carboxylase alpha subunit: LTS72_05605; 3-methylcrotonyl-CoA carboxylase beta subunit: LTS72_05600.
7) 3-Methylglutaconyl-CoA <=> (S)-3-Hydroxy-3-methylglutaryl-CoA. Reaction R02085. No gene is listed for this step.
8) (S)-3-Hydroxy-3-methylglutaryl-CoA => Acetoacetate. (S)-3-Hydroxy-3-methylglutaryl-CoA <=> Acetyl-CoA + Acetoacetate (R01360, EC 4.1.3.4). Catalysed by hydroxymethylglutaryl-CoA lyase: LTS72_17985.

Further reactions
* 3-Methyl-2-oxobutanoic acid + Thiamin diphosphate => 2-Methyl-1-hydroxypropyl-ThPP. 3-Methyl-2-oxobutanoic acid + Thiamin diphosphate <=> 2-Methyl-1-hydroxypropyl-ThPP + CO2 (R07599, EC 1.2.4.4). Catalysed by 2-oxoisovalerate dehydrogenase E1 component subunit alpha: pdhA; 2-oxoisovalerate dehydrogenase E1 component subunit beta: bkdB.
* 2-Methyl-1-hydroxypropyl-ThPP + Enzyme N6-(lipoyl)lysine <=> [Dihydrolipoyllysine-residue (2-methylpropanoyl)transferase] S-(2-methylpropanoyl)dihydrolipoyllysine + Thiamin diphosphate (R07600, EC 1.2.4.4). Catalysed by 2-oxoisovalerate dehydrogenase E1 component subunit alpha: pdhA; 2-oxoisovalerate dehydrogenase E1 component subunit beta: bkdB.
* (S)-3-Methyl-2-oxopentanoic acid + Thiamin diphosphate => 2-Methyl-1-hydroxybutyl-ThPP. (S)-3-Methyl-2-oxopentanoic acid + Thiamin diphosphate <=> 2-Methyl-1-hydroxybutyl-ThPP + CO2 (R07603, EC 1.2.4.4). Catalysed by 2-oxoisovalerate dehydrogenase E1 component subunit alpha: pdhA; 2-oxoisovalerate dehydrogenase E1 component subunit beta: bkdB.
* Enzyme N6-(lipoyl)lysine + 2-Methyl-1-hydroxybutyl-ThPP => [Dihydrolipoyllysine-residue (2-methylpropanoyl)transferase] S-(2-methylbutanoyl)dihydrolipoyllysine + Thiamin diphosphate. 2-Methyl-1-hydroxybutyl-ThPP + Enzyme N6-(lipoyl)lysine <=> [Dihydrolipoyllysine-residue (2-methylpropanoyl)transferase] S-(2-methylbutanoyl)dihydrolipoyllysine + Thiamin diphosphate (R07604, EC 1.2.4.4). Catalysed by 2-oxoisovalerate dehydrogenase E1 component subunit alpha: pdhA; 2-oxoisovalerate dehydrogenase E1 component subunit beta: bkdB.
* [Dihydrolipoyllysine-residue (2-methylpropanoyl)transferase] S-(2-methylbutanoyl)dihydrolipoyllysine => (S)-2-Methylbutanoyl-CoA + Enzyme N6-(dihydrolipoyl)lysine. (S)-2-Methylbutanoyl-CoA + Enzyme N6-(dihydrolipoyl)lysine <=> CoA + [Dihydrolipoyllysine-residue (2-methylpropanoyl)transferase] S-(2-methylbutanoyl)dihydrolipoyllysine (R03174, EC 2.3.1.168). Catalysed by 2-oxoisovalerate dehydrogenase E2 component (dihydrolipoyl transacylase): LTS72_05635.
* (S)-2-Methylbutanoyl-CoA => 2-Methylbut-2-enoyl-CoA. (S)-2-Methylbutanoyl-CoA + Acceptor <=> 2-Methylbut-2-enoyl-CoA + Reduced acceptor (R03172, EC 1.3.8.5, 1.3.8.7). Catalysed by acyl-CoA dehydrogenase: LTS72_01575, LTS72_02530, LTS72_06900, LTS72_11070, LTS72_17930, LTS72_17995, LTS72_22080, LTS72_23530, LTS72_24025, LTS72_24220, LTS72_24740, LTS72_24970, LTS72_26260; short-chain 2-methylacyl-CoA dehydrogenase: LTS72_05610.
* 2-Methylbut-2-enoyl-CoA => (2S,3S)-3-Hydroxy-2-methylbutanoyl-CoA. (2S,3S)-3-Hydroxy-2-methylbutanoyl-CoA <=> 2-Methylbut-2-enoyl-CoA + H2O (R04204, EC 4.2.1.17). Catalysed by enoyl-CoA hydratase: LTS72_03200, LTS72_12965, LTS72_16845; 3-hydroxyacyl-CoA dehydrogenase / enoyl-CoA hydratase / 3-hydroxybutyryl-CoA epimerase: LTS72_01920.
* (2S,3S)-3-Hydroxy-2-methylbutanoyl-CoA <=> 2-Methylacetoacetyl-CoA. (2S,3S)-3-Hydroxy-2-methylbutanoyl-CoA + NAD+ <=> 2-Methylacetoacetyl-CoA + NADH + H+ (R04203, EC 1.1.1.35). Catalysed by 3-hydroxyacyl-CoA dehydrogenase / enoyl-CoA hydratase / 3-hydroxybutyryl-CoA epimerase: LTS72_01920.
* 2-Methylacetoacetyl-CoA => Propanoyl-CoA + Acetyl-CoA. Propanoyl-CoA + Acetyl-CoA <=> CoA + 2-Methylacetoacetyl-CoA (R00927, EC 2.3.1.16). Catalysed by acetyl-CoA acyltransferase: LTS72_01580, LTS72_03695, LTS72_15150, LTS72_27985, LTS72_28060.
* Acetyl-CoA <=> Acetoacetyl-CoA. 2 Acetyl-CoA <=> CoA + Acetoacetyl-CoA (R00238, EC 2.3.1.16, 2.3.1.9). Catalysed by acetyl-CoA C-acetyltransferase: LTS72_00055, LTS72_01325, LTS72_01915, LTS72_02225, LTS72_03215, LTS72_04960, LTS72_05115, LTS72_10510, LTS72_23410, LTS72_27985, LTS72_28060; acetyl-CoA acyltransferase: LTS72_01580, LTS72_03695, LTS72_15150, LTS72_27985, LTS72_28060.
* [Dihydrolipoyllysine-residue (2-methylpropanoyl)transferase] S-(2-methylpropanoyl)dihydrolipoyllysine => 2-Methylpropanoyl-CoA + Enzyme N6-(dihydrolipoyl)lysine. 2-Methylpropanoyl-CoA + Enzyme N6-(dihydrolipoyl)lysine <=> CoA + [Dihydrolipoyllysine-residue (2-methylpropanoyl)transferase] S-(2-methylpropanoyl)dihydrolipoyllysine (R02662, EC 2.3.1.168). Catalysed by 2-oxoisovalerate dehydrogenase E2 component (dihydrolipoyl transacylase): LTS72_05635.
* 2-Methylpropanoyl-CoA => 2-Methylprop-2-enoyl-CoA. 2-Methylpropanoyl-CoA + Acceptor <=> 2-Methylprop-2-enoyl-CoA + Reduced acceptor (R02661, EC 1.3.8.5, 1.3.8.7). Catalysed by acyl-CoA dehydrogenase: LTS72_01575, LTS72_02530, LTS72_06900, LTS72_11070, LTS72_17930, LTS72_17995, LTS72_22080, LTS72_23530, LTS72_24025, LTS72_24220, LTS72_24740, LTS72_24970, LTS72_26260; short-chain 2-methylacyl-CoA dehydrogenase: LTS72_05610.
* 2-Methylprop-2-enoyl-CoA => (S)-3-Hydroxyisobutyryl-CoA. 2-Methylprop-2-enoyl-CoA + H2O <=> (S)-3-Hydroxyisobutyryl-CoA (R04224, EC 4.2.1.17). Catalysed by enoyl-CoA hydratase: LTS72_03200, LTS72_12965, LTS72_16845; 3-hydroxyacyl-CoA dehydrogenase / enoyl-CoA hydratase / 3-hydroxybutyryl-CoA epimerase: LTS72_01920.
* (S)-3-Hydroxyisobutyrate <=> (S)-Methylmalonate semialdehyde. (S)-3-Hydroxyisobutyrate + NAD+ <=> (S)-Methylmalonate semialdehyde + NADH + H+ (R05066, EC 1.1.1.31). Catalysed by 3-hydroxyisobutyrate dehydrogenase: mmsB (LTS72_20270).
* (S)-Methylmalonate semialdehyde => Methylmalonate. (S)-Methylmalonate semialdehyde + NAD+ + H2O <=> Methylmalonate + NADH + H+ (R03869, EC 1.2.1.3). Catalysed by aldehyde dehydrogenase (NAD+): LTS72_00525, LTS72_01720, LTS72_04050, LTS72_05430, LTS72_23565, LTS72_24070.
* 3-Methylcrotonyl-CoA <=> 3-Hydroxyisovaleryl-CoA. 3-Hydroxyisovaleryl-CoA <=> 3-Methylcrotonyl-CoA + H2O (R04137, EC 4.2.1.17). Catalysed by enoyl-CoA hydratase: LTS72_03200, LTS72_12965, LTS72_16845; 3-hydroxyacyl-CoA dehydrogenase / enoyl-CoA hydratase / 3-hydroxybutyryl-CoA epimerase: LTS72_01920.
* Acetoacetate <=> Acetoacetyl-CoA. Succinyl-CoA + Acetoacetate <=> Succinate + Acetoacetyl-CoA (R00410, EC 2.8.3.5). Catalysed by 3-oxoacid CoA-transferase subunit A: LTS72_05590; 3-oxoacid CoA-transferase subunit B: LTS72_05595.
* L-Valine <=> 3-Methyl-2-oxobutanoic acid. L-Valine + 2-Oxoglutarate <=> 3-Methyl-2-oxobutanoic acid + L-Glutamate (R01214, EC 2.6.1.42). Catalysed by branched-chain amino acid aminotransferase: LTS72_08340.
* 2-Methyl-3-oxopropanoate => Propanoyl-CoA. 2-Methyl-3-oxopropanoate + CoA + NAD+ <=> Propanoyl-CoA + CO2 + NADH + H+ (R00922, EC 1.2.1.27). Catalysed by malonate-semialdehyde dehydrogenase (acetylating) / methylmalonate-semialdehyde dehydrogenase: LTS72_20260.
* L-Isoleucine <=> (S)-3-Methyl-2-oxopentanoic acid. L-Isoleucine + 2-Oxoglutarate <=> (S)-3-Methyl-2-oxopentanoic acid + L-Glutamate (R02199, EC 2.6.1.42). Catalysed by branched-chain amino acid aminotransferase: LTS72_08340.
* L-3-Aminoisobutanoate <=> (S)-Methylmalonate semialdehyde. L-3-Aminoisobutanoate + 2-Oxoglutarate <=> (S)-Methylmalonate semialdehyde + L-Glutamate (R04188, EC 2.6.1.22). Catalysed by 4-aminobutyrate aminotransferase / (S)-3-amino-2-methylpropionate transaminase / 5-aminovalerate transaminase: gabT (LTS72_13825).

Compounds on the reference map, across all species
Acetyl-CoA; Thiamin diphosphate; Succinyl-CoA; Propanoyl-CoA; L-Leucine; 3-Methyl-2-oxobutanoic acid; Acetoacetate; L-Valine; 4-Methyl-2-oxopentanoate; Acetoacetyl-CoA; 2-Methyl-3-oxopropanoate; (S)-3-Hydroxy-3-methylglutaryl-CoA; L-Isoleucine; 2-Methylpropanoyl-CoA; (S)-3-Methyl-2-oxopentanoic acid; (S)-Methylmalonyl-CoA; (R)-3-Amino-2-methylpropanoate; (R)-Methylmalonyl-CoA; Methylmalonate; 3-Methylbutanoyl-CoA; 3-Methylcrotonyl-CoA; 3-Methylglutaconyl-CoA; L-3-Aminoisobutanoate; 2-Methylacetoacetyl-CoA; 2-Methylbut-2-enoyl-CoA; 2-Methylprop-2-enoyl-CoA; (2S,3S)-3-Hydroxy-2-methylbutanoyl-CoA; Branched chain fatty acid; 3-Hydroxyisovaleryl-CoA; (S)-3-Hydroxyisobutyryl-CoA; (S)-3-Hydroxyisobutyrate; (S)-Methylmalonate semialdehyde; Enzyme N6-(lipoyl)lysine; Enzyme N6-(dihydrolipoyl)lysine; 3-Methyl-1-hydroxybutyl-ThPP; [Dihydrolipoyllysine-residue (2-methylpropanoyl)transferase] S-(3-methylbutanoyl)dihydrolipoyllysine; 2-Methyl-1-hydroxypropyl-ThPP; [Dihydrolipoyllysine-residue (2-methylpropanoyl)transferase] S-(2-methylpropanoyl)dihydrolipoyllysine; 2-Methyl-1-hydroxybutyl-ThPP; [Dihydrolipoyllysine-residue (2-methylpropanoyl)transferase] S-(2-methylbutanoyl)dihydrolipoyllysine; (S)-2-Methylbutanoyl-CoA; 3-Hydroxyisovalerate

Modules complete in this genome
* Propanoyl-CoA metabolism, propanoyl-CoA => succinyl-CoA (M00741)

Related pathways
* Citrate cycle (TCA cycle); Pyrimidine metabolism; Valine, leucine and isoleucine biosynthesis; Propanoate metabolism; Terpenoid backbone biosynthesis
